MapMan bin: Cytoskeleton organisation > microtubular network > microtubule Tubulin heterodimer formation > gamma-Tubulin Ring Complex (gamma-TuRC) > component GCP2
Species: Solanum tuberosum
Database: MapMan bin assignment (PLAZA 5.0)
Identifier: 20.1.2.1.2
Parent bin: Cytoskeleton organisation > microtubular network > microtubule Tubulin heterodimer formation > gamma-Tubulin Ring Complex (gamma-TuRC)

Genes assigned to this bin (1):
- LOC102593245 (gamma-tubulin complex component 2)
